One subsystem of AGORA2 Providencia stuartii MRSN 2154, a genome-scale metabolic model of Providencia stuartii MRSN 2154, version 2.01: 33 reactions and 18 genes.
Reactions are grouped by the subsystem they have in other AGORA2 strains.

- ADP [cytoplasm] + 4 H+ [periplasm] + phosphate [cytoplasm] → ATP [cytoplasm] + H2O [cytoplasm] + 3 H+ [cytoplasm]. ATP synthase (four protons for one ATP), periplasmatic, no gene assigned.
- 2 H+ [cytoplasm] + 0.5 O2 [cytoplasm] + Ubiquinol-8 [cytoplasm] → H2O [cytoplasm] + 2 H+ [periplasm] + Ubiquinone-8 [cytoplasm]. cytochrome oxidase bd (ubiquinol-8: 2 protons), periplasmatic, no gene assigned.
- Formate [cytoplasm] + 3 H+ [cytoplasm] + Ubiquinone-8 [cytoplasm] → CO2 [cytoplasm] + 2 H+ [periplasm] + Ubiquinol-8 [cytoplasm]. formate dehydrogenase (quinone-8: 2 protons), periplasmatic, no gene assigned.
- Reduced FMN + Isethionic acid + O2 → FMN + glycolaldehyde + H2O + H+ + Sulfite in the cytoplasm. FMNH2-dependent monooxygenase (EC 1.14.14.5), encoded by S70_RS01455. MetaNetX MNXR82815.
- Reduced FMN + methanesulfonate + O2 → formaldehyde + FMN + H2O + H+ + Sulfite in the cytoplasm. FMNH2-dependent monooxygenase (methanesulfonate) (EC 1.14.14.34, 1.14.14.5, 1.14.14.), encoded by S70_RS01455. MetaNetX MNXR82816.
- ethanesulfonate + Reduced FMN + O2 → Acetaldehyde + FMN + H2O + H+ + Sulfite in the cytoplasm. FMNH2-dependent monooxygenase (ethanesulfonate), encoded by S70_RS01455. MetaNetX MNXR82817.
- butanesulfonate + Reduced FMN + O2 → Butanal + FMN + H2O + H+ + Sulfite in the cytoplasm. FMNH2-dependent monooxygenase (butanesulfonate) (EC 1.14.14.5), encoded by S70_RS01455. MetaNetX MNXR82818.
- Reduced FMN + hexanesulfonate + O2 → FMN + H2O + H+ + hexanal + Sulfite in the cytoplasm. FMN-dependent monooxygenase (hexanesulfonate), encoded by S70_RS01455. MetaNetX MNXR94327.
- Reduced FMN + O2 + sulfoacetate → FMN + glyoxylate + H2O + H+ + Sulfite in the cytoplasm. FMNH2-dependent monooxygenase (sulfoacetate), encoded by S70_RS01455. MetaNetX MNXR82820.
- 2 Fe2+ + H+ + NAD+ ⇌ 2 Fe3+ + NADH in the cytoplasm. Fe2 NAD oxidoreductase, encoded by S70_RS15710. MetaNetX MNXR7459.
- H+ + NADH + Riboflavin → NAD+ + Reduced riboflavin in the cytoplasm. flavin reductase (NAD) (EC 1.5.1.36, 1.5.1.41), encoded by S70_RS04615. MetaNetX MNXR82867.
- Reduced ferredoxin + NADP+ ⇌ Oxidized ferredoxin + H+ + NADPH in the cytoplasm. ferredoxin oxidoreductase (EC 1.18.1.2), encoded by fpr or S70_RS10800. MetaNetX MNXR2293.
- Hydrogen [cytoplasm] + 2 H+ [cytoplasm] + Ubiquinone-8 [cytoplasm] → 2 H+ [periplasm] + Ubiquinol-8 [cytoplasm]. hydrogenase (ubiquinone-8: 2 protons), periplasmatic, no gene assigned.
- H+ + NADH + Ubiquinone-8 → NAD+ + Ubiquinol-8 in the cytoplasm. NADH dehydrogenase (ubiquinone-8 ) (EC 1.6.5.3), encoded by VQ573_RS08550 or S70_RS01520. MetaNetX MNXR83430.
- 4.5 H+ [cytoplasm] + NADH [cytoplasm] + Ubiquinone-8 [cytoplasm] → 3.5 H+ [periplasm] + NAD+ [cytoplasm] + Ubiquinol-8 [cytoplasm]. NADH dehydrogenase (ubiquinone-8 & 3.5 protons), periplasmatic, no gene assigned.
- 2 H+ [cytoplasm] + Nitrate [cytoplasm] + Ubiquinol-8 [cytoplasm] → H2O [cytoplasm] + 2 H+ [periplasm] + Nitrite [cytoplasm] + Ubiquinone-8 [cytoplasm]. Nitrate reductase (Ubiquinol-8), periplasmatic, no gene assigned.
- 6 Ferricytochrome c + 2 H2O + Ammonium ⇌ 6 Ferrocytochrome C + 8 H+ + Nitrite in the cytoplasm. Cytochrome c nitrite reductase (EC 1.7.2.2), encoded by S70_RS04210. MetaNetX MNXR93873.
- Nitrate [periplasm] + Ubiquinol-8 [cytoplasm] → H2O [periplasm] + Nitrite [periplasm] + Ubiquinone-8 [cytoplasm]. Respiratory nitrate reductase, periplasmic (Ubiquinol), periplasmatic, no gene assigned.
- 2 H+ [periplasm] + 3 Menaquinol 8 [cytoplasm] + Nitrite [periplasm] → 2 H2O [periplasm] + 3 Menaquinone 8 [cytoplasm] + Ammonium [periplasm]. Ammonia-forming cytochrome c nitrite reductase, periplasmic (Menaquinol), periplasmatic, no gene assigned.
- H+ + Menaquinone 8 + NADH → Menaquinol 8 + NAD+ in the cytoplasm. NADH dehydrogenase (menaquinone-8 & 0 protons) (EC 1.6.5.3), encoded by S70_RS01520 or VQ573_RS08550. MetaNetX MNXR83428.
- 4 H+ [cytoplasm] + Menaquinol 8 [cytoplasm] + 0.5 O2 [cytoplasm] → H2O [cytoplasm] + 4 H+ [periplasm] + Menaquinone 8 [cytoplasm]. Cytochrome oxidase, proton pump (Menaquinol), periplasmatic, no gene assigned.
- 2 H+ [cytoplasm] + Menaquinol 8 [cytoplasm] + 0.5 O2 [cytoplasm] → H2O [cytoplasm] + 2 H+ [periplasm] + Menaquinone 8 [cytoplasm]. cytochrome oxidase bd (menaquinol-8: 2 protons), periplasmatic, no gene assigned.
- Dimethyl sulfoxide + Menaquinol 8 → Dimethyl sulfide + H2O + Menaquinone 8 in the cytoplasm. Dimethyl sulfoxide reductase (Menaquinol 8) (EC 1.8.5.3), encoded by (S70_RS12610 or S70_RS15905) and (S70_RS12600 or S70_RS15895 or S70_RS01910) and (S70_RS01915 or S70_RS15900 or S70_RS12605). MetaNetX MNXR26703.
- Dimethyl sulfoxide [periplasm] + Menaquinol 8 [cytoplasm] → Dimethyl sulfide [periplasm] + H2O [periplasm] + Menaquinone 8 [cytoplasm]. Dimethyl sulfoxide reductase (Menaquinol), periplasmatic, no gene assigned.
- 2 H+ [cytoplasm] + Menaquinol 8 [cytoplasm] + Nitrate [cytoplasm] → H2O [cytoplasm] + 2 H+ [periplasm] + Menaquinone 8 [cytoplasm] + Nitrite [cytoplasm]. Nitrate reductase (Menaquinol-8), periplasmatic, no gene assigned.
- Menaquinol 8 [cytoplasm] + Nitrate [periplasm] → H2O [periplasm] + Menaquinone 8 [cytoplasm] + Nitrite [periplasm]. Respiratory nitrate reductase, periplasmic (Menaquinol), periplasmatic, no gene assigned.
- 2 H+ [periplasm] + Nitrite [periplasm] + 3 Ubiquinol-8 [cytoplasm] → 2 H2O [periplasm] + Ammonium [periplasm] + 3 Ubiquinone-8 [cytoplasm]. Ammonia-forming cytochrome c nitrite reductase, periplasmic (Ubiquinol), periplasmatic, no gene assigned.
- H+ + Menaquinol 8 + Trimethylamine N-oxide → H2O + Menaquinone 8 + trimethylamine in the cytoplasm. Trimethylamine N-oxide reductase (menaquinol 8) (EC 1.6.6.9), encoded by (S70_RS01910 or S70_RS15895 or S70_RS12600) and (S70_RS12605 or S70_RS15900 or S70_RS01915) and (S70_RS15905 or S70_RS12610). MetaNetX MNXR26708.
- Glycerol 3-phosphate + Chinone ⇌ Dihydroxyacetone phosphate + Hydroquinone in the cytoplasm. sn-glycerol 3-phosphate:quinone oxidoreductase, encoded by glpD or WP_004924313.1.
- 2-Demethylmenaquinol 8 + Dimethyl sulfoxide → 2-Demethylmenaquinone 8 + Dimethyl sulfide + H2O in the cytoplasm. Dimethyl sulfoxide reductase (Demethylmenaquinol 8) (EC 1.8.5.3), encoded by (S70_RS12610 or S70_RS15905) and (S70_RS15900 or S70_RS12605 or S70_RS01915) and (S70_RS01910 or S70_RS15895 or S70_RS12600). MetaNetX MNXR26772.
- 2-Demethylmenaquinone 8 + H+ + NADH → 2-Demethylmenaquinol 8 + NAD+ in the cytoplasm. NADH dehydrogenase (demethylmenaquinone-8 & 0 protons) (EC 1.6.5.3), encoded by S70_RS01520 or VQ573_RS08550. MetaNetX MNXR26765.
- 2-Demethylmenaquinol 8 [cytoplasm] + Dimethyl sulfoxide [periplasm] → 2-Demethylmenaquinone 8 [cytoplasm] + Dimethyl sulfide [periplasm] + H2O [periplasm]. Dimethyl sulfoxide reductase (2-demethylmenaquinone), periplasmatic, no gene assigned.
- 2-Demethylmenaquinol 8 + H+ + Trimethylamine N-oxide → 2-Demethylmenaquinone 8 + H2O + trimethylamine in the cytoplasm. Trimethylamine N-oxide reductase (demethylmenaquinol 8) (EC 1.6.6.9), encoded by (S70_RS12610 or S70_RS15905) and (S70_RS15895 or S70_RS01910 or S70_RS12600) and (S70_RS15900 or S70_RS12605 or S70_RS01915). MetaNetX MNXR26771.

Subsystem: Respiration